Glycine cleavage in Starkeya novella DSM 506

Genome GCF_000092925.1 (Alphaproteobacteria); 2 of 5 orthologous groups present.

- GcvT, Glycine cleavage system protein T (aminomethyltransferase) (COG0404; EC 2.1.2.10): SNOV_RS02350 (WP_013165302.1, 993 aa), SNOV_RS14920 (WP_013167787.1, 1011 aa)
- Lpd, Dihydrolipoyl dehydrogenase (COG1249; EC 1.8.1.4): SNOV_RS02330 (WP_013165298.1, 464 aa), SNOV_RS04530 (WP_013165734.1, 471 aa), SNOV_RS08965 (WP_013166599.1, 472 aa), SNOV_RS10205 (WP_013166843.1, 462 aa), SNOV_RS16410 (WP_013168078.1, 466 aa)
Not found in this genome: GcvP1 (COG0403), GcvP2 (COG1003), GcvH (COG0509)
